Organism: Melospiza melodia. Proteins placed by automatic annotation (unreviewed entries).

Member. Genes: Inpp4b (MELMEL_R06199, A0A7K4Q9G8)
  1D-myo-inositol 3,4-bisphosphate + H2O = 1D-myo-inositol 3-phosphate + phosphate [RHEA:43388]
Member. Genes: Inpp4a (MELMEL_R02172, A0A7K4PUM2)
  1D-myo-inositol 1,3,4-trisphosphate + H2O = 1D-myo-inositol 1,3-bisphosphate + phosphate [RHEA:43392]
  1D-myo-inositol 3,4-bisphosphate + H2O = 1D-myo-inositol 3-phosphate + phosphate [RHEA:43388]

Pathway: phosphatidylinositol signaling pathway (signal transduction) in Melospiza melodia.
